Pathway: Protein export - Candidatus Phytoplasma rubi
KEGG pathway prub03060
Organism: Candidatus Phytoplasma rubi (Prokaryotes > Bacteria > Mycoplasmatota > Phytoplasma)
The steps and any description are KEGG's general ones. This genome's genes are matched to them by orthology.
Class: Genetic Information Processing > Folding, sorting and degradation

[Genes]
* RS022_06940: Protein translocase subunit SecY [K03076]
* RS022_08270: Protein translocase subunit SecA [K03070; EC 7.4.2.8]
* RS022_08090: Signal recognition particle protein Ffh [K03106; EC 3.6.5.4]
* RS022_08100: Signal recognition particle receptor FtsY [K03110]
* RS022_02770: S26 family signal peptidase [K13280; EC 3.4.21.89]
* RS022_02910: signal peptidase I [K13280; EC 3.4.21.89]
